# Glyoxylate and dicarboxylate metabolism - Desulfolutivibrio sulfoxidireducens
KEGG pathway dsx00630
Organism: Desulfolutivibrio sulfoxidireducens (Prokaryotes > Bacteria > Thermodesulfobacteriota > Desulfolutivibrio)
Projected from a reference pathway through KEGG orthologs, so not all of it need apply to this organism.
Class: Metabolism > Carbohydrate metabolism

Reactions:
2-Phosphoglycolate => Glycolate. 2-Phosphoglycolate + H2O <=> Glycolate + Orthophosphate (R01334, EC 3.1.3.18). Catalysed by phosphoglycolate phosphatase: GD604_02425.
Glycolate + Oxygen <=> Glyoxylate + Hydrogen peroxide (R00475, EC 1.1.3.15). Catalysed by glycolate dehydrogenase FAD-linked subunit: GD604_05675, GD604_14435, GD604_17330; glycolate dehydrogenase iron-sulfur subunit: GD604_14440, GD604_17355.
Hydrogen peroxide => Oxygen. 2 Hydrogen peroxide <=> Oxygen + 2 H2O (R00009, EC 1.11.1.6). Catalysed by catalase: GD604_04265.
Glyoxylate + L-Glutamate => 2-Oxoglutarate + Glycine. Glycine + 2-Oxoglutarate <=> Glyoxylate + L-Glutamate (R00372, EC 2.6.1.-). Catalysed by 2-aminoadipate transaminase: GD604_13985.
Glyoxylate => Glycine. L-Alanine + Glyoxylate <=> Pyruvate + Glycine (R00369, EC 2.6.1.-). Catalysed by 2-aminoadipate transaminase: GD604_13985.
Glycine => L-Serine. 5,10-Methylenetetrahydrofolate + Glycine + H2O <=> Tetrahydrofolate + L-Serine (R00945, EC 2.1.2.1). Catalysed by glycine hydroxymethyltransferase: GD604_03405.
Glycine => Ammonia. Glycine + Tetrahydrofolate + NAD+ <=> 5,10-Methylenetetrahydrofolate + Ammonia + CO2 + NADH + H+ (R01221, EC 1.4.1.27). Catalysed by glycine cleavage system P protein (glycine dehydrogenase) subunit 1: GD604_11135; glycine cleavage system P protein (glycine dehydrogenase) subunit 2: GD604_11140; dihydrolipoyl dehydrogenase: GD604_11145; glycine cleavage system T protein (aminomethyltransferase): gcvT (GD604_09960); glycine cleavage system H protein: gcvH (GD604_11130).
Acetyl-CoA + Oxaloacetate <=> Citrate. Citrate + CoA <=> Acetyl-CoA + H2O + Oxaloacetate (R00351, EC 2.3.3.1). Catalysed by citrate synthase: GD604_03795, gltA (GD604_04985).
Citrate <=> cis-Aconitate. Citrate <=> cis-Aconitate + H2O (R01325, EC 4.2.1.3). Catalysed by aconitate hydratase: GD604_15365.
cis-Aconitate <=> Isocitrate. Isocitrate <=> cis-Aconitate + H2O (R01900, EC 4.2.1.3). Catalysed by aconitate hydratase: GD604_15365.
Formate <=> CO2. Formate + NAD+ <=> H+ + CO2 + NADH (R00519, EC 1.17.1.9). Catalysed by formate dehydrogenase major subunit: fdnG (GD604_04790), fdnG (GD604_04865), fdnG (GD604_07655); formate dehydrogenase iron-sulfur subunit: GD604_04785, GD604_04860, GD604_07660.
Glycolate => Glyoxylate. Glycolate + Acceptor <=> Glyoxylate + Reduced acceptor (R00476, EC 1.1.99.14). Catalysed by glycolate dehydrogenase FAD-linked subunit: GD604_05675, GD604_14435, GD604_17330; glycolate dehydrogenase iron-sulfur subunit: GD604_14440, GD604_17355.
L-Glutamate => L-Glutamine. ATP + L-Glutamate + Ammonia <=> ADP + Orthophosphate + L-Glutamine (R00253, EC 6.3.1.2). Catalysed by glutamine synthetase: GD604_00150, GD604_01185, GD604_16570.
Acetate => Acetyl-CoA. ATP + Acetate + CoA <=> AMP + Diphosphate + Acetyl-CoA (R00235, EC 6.2.1.1). Catalysed by acetyl-CoA synthetase: acs (GD604_06165), GD604_08605, acs (GD604_10545), GD604_12700.
N-Formylderivatives => Formate. Formamide + H2O <=> Formate + Ammonia (R00524, EC 3.5.1.49). Catalysed by formamidase: GD604_04090.
N-Formylderivatives => Formate. 10-Formyltetrahydrofolate + H2O <=> Formate + Tetrahydrofolate (R00944, EC 3.5.1.10). Catalysed by formyltetrahydrofolate deformylase: purU (GD604_04570).
N-Formylderivatives => Formate. L-Formylkynurenine + H2O <=> Formate + L-Kynurenine (R01959, EC 3.5.1.9). Catalysed by arylformamidase: GD604_12100.

Compounds on the reference map, across all species:
Oxygen; CO2; Ammonia; Pyruvate; Acetyl-CoA; L-Glutamate; 2-Oxoglutarate; Hydrogen peroxide; Acetate; Oxaloacetate; Glycine; Succinate; Glyoxylate; Formate; L-Glutamine; L-Serine; Succinyl-CoA; Propanoyl-CoA; Glycerone phosphate; Butanoyl-CoA; (S)-Malate; Citrate; Glycolate; Hydroxypyruvate; 3-Phospho-D-glycerate; Oxalate; D-Glycerate; Glycolaldehyde; Isocitrate; Oxalyl-CoA; Acetoacetyl-CoA; cis-Aconitate; meso-Tartaric acid; 2-Phospho-D-glycerate; (S)-Methylmalonyl-CoA; Formyl-CoA; Crotonoyl-CoA; Pentanoyl-CoA; (R,R)-Tartaric acid; Dihydroxyfumarate; 2-Phosphoglycolate; 4-Hydroxy-2-oxoglutarate; 2-Hydroxy-3-oxopropanoate; D-Ribulose 1,5-bisphosphate; (R)-Methylmalonyl-CoA; Ethylene glycol; Mesaconate; 3-Ethylmalate; 3-Oxalomalate; 3-Propylmalate; Formyl phosphate; 2-Hydroxy-3-oxoadipate; 2-Hydroxy-3-oxosuccinate; trans-2,3-Epoxysuccinate; (R)-3-Hydroxybutanoyl-CoA; L-threo-3-Methylaspartate; L-Malyl-CoA; L-erythro-3-Methylmalyl-CoA; 2-Methylfumaryl-CoA; N-Formylderivatives; (2S)-Ethylmalonyl-CoA; (2S)-Methylsuccinyl-CoA; (2R)-Ethylmalonyl-CoA; D-Ribulose 1-phosphate

Modules complete in this genome:
Glycine cleavage system (M00621)

Related pathways:
Glycolysis / Gluconeogenesis; Citrate cycle (TCA cycle); Pentose phosphate pathway; Ascorbate and aldarate metabolism; Fatty acid degradation; Purine metabolism; Alanine, aspartate and glutamate metabolism; Glycine, serine and threonine metabolism; Pyruvate metabolism; Carbon fixation by Calvin cycle; Vitamin B6 metabolism; Nitrogen metabolism
